L-proline degradation into L-glutamate in Sulfitobacter donghicola DSW-25 = KCTC 12864 = JCM 14565

Class: Amino-acid degradation. Proteins placed by automatic annotation (unreviewed entries).

Sub-pathway: L-glutamate from L-proline
Step 2 of 2: L-glutamate gamma-semialdehyde dehydrogenase (EC 1.2.1.88); proline dehydrogenase (EC 1.5.5.2). Genes: DSW25_09305 (A0A073IHG5)
  L-glutamate 5-semialdehyde + NAD(+) + H2O = L-glutamate + NADH + 2 H(+) [RHEA:30235]
  L-proline + a quinone = (S)-1-pyrroline-5-carboxylate + a quinol + H(+) [RHEA:23784]
